Organism: Sodiomyces alkalinus F11. Proteins placed by automatic annotation (unreviewed entries).

Sub-pathway: dimethylallyl diphosphate from isopentenyl diphosphate
Step 1 of 1: isopentenyl-diphosphate Delta-isomerase (EC 5.3.3.2). Genes: SODALDRAFT_326011 (A0A3N2Q4Y3)
  isopentenyl diphosphate = dimethylallyl diphosphate [RHEA:23284]

Pathway: dimethylallyl diphosphate biosynthesis (isoprenoid biosynthesis) in Sodiomyces alkalinus F11.
